# Novobiocin biosynthesis - Acidovorax facilis
KEGG pathway afac00401
Organism: Acidovorax facilis (Prokaryotes > Bacteria > Betaproteobacteria > Acidovorax)
Derived from the reference map by orthology, which does not show that the pathway is active here.
Only part of this genome's gene assignments is listed here.
Class: Metabolism > Biosynthesis of other secondary metabolites

Reactions:
- L-Tyrosine <=> 3-(4-Hydroxyphenyl)pyruvate. L-Tyrosine + 2-Oxoglutarate <=> 3-(4-Hydroxyphenyl)pyruvate + L-Glutamate (R00734, EC 2.6.1.1). Catalysed by aspartate aminotransferase: ACN9MJ_18755.
